EMBL GEMs Alicyclobacillus contaminans DSM 17975: Threonine and Lysine Metabolism
Organism: Alicyclobacillus contaminans DSM 17975
14 reactions and 16 genes.
The model file names no subsystems; reactions are grouped by the subsystem or pathway that their identifiers have in BiGG, VMH, KEGG or MetaCyc, so a group may be only a fragment of its pathway.

1. Aspartate kinase, EC 2.7.2.4
   L-Aspartate + ATP <-> 4-Phospho-L-aspartate + ADP  (cytosol)
   Genes: WP_026974149.1 or WP_026975233.1

2. Aspartate-semialdehyde dehydrogenase, EC 1.2.1.11
   L-Aspartate 4-semialdehyde + NADP+ + Phosphate <-> 4-Phospho-L-aspartate + H+ + NADPH  (cytosol)
   Genes: WP_026974150.1

3. L-allo-threonine dehydrogenase, EC 1.1.1.381
   L-Allo-threonine + NADP+ <-> L-2-Amino-3-oxobutanoate + H+ + NADPH  (cytosol)
   Genes: WP_026974066.1

4. Homoserine dehydrogenase (NADPH), EC 1.1.1.3
   L-Homoserine + NADP+ <-> L-Aspartate 4-semialdehyde + H+ + NADPH  (cytosol)
   Genes: WP_026975583.1 or WP_084171474.1

5. Dihydrodipicolinate synthase
   L-Aspartate 4-semialdehyde + Pyruvate -> 2,3-Dihydrodipicolinate + H+ + 2 H2O  (cytosol)
   Genes: WP_026974148.1

6. Dihydrodipicolinate reductase (NADPH), EC 1.3.1.26
   2,3-Dihydrodipicolinate + H+ + NADPH -> NADP+ + 2,3,4,5-Tetrahydrodipicolinate  (cytosol)
   Genes: WP_026974665.1

7. Tetrahydrodipicolinate succinylase, EC 2.3.1.117
   H2O + Succinyl-CoA + 2,3,4,5-Tetrahydrodipicolinate -> CoA + N-Succinyl-2-L-amino-6-oxoheptanedioate  (cytosol)
   Genes: WP_035485331.1

8. Succinyldiaminopimelate transaminase, EC 2.6.1.17
   2-Oxoglutarate + N-Succinyl-LL-2,6-diaminoheptanedioate <-> L-Glutamate + N-Succinyl-2-L-amino-6-oxoheptanedioate  (cytosol)
   Genes: WP_026975588.1

9. Homoserine kinase, EC 2.7.1.39
   ATP + L-Homoserine -> ADP + H+ + O-Phospho-L-homoserine  (cytosol)
   Genes: WP_084171472.1

10. Threonine synthase, EC 4.2.3.1
   H2O + O-Phospho-L-homoserine -> Phosphate + L-Threonine  (cytosol)
   Genes: WP_026974979.1

11. Succinyl-diaminopimelate desuccinylase, EC 3.5.1.18
   H2O + N-Succinyl-LL-2,6-diaminoheptanedioate -> LL-2,6-Diaminoheptanedioate + Succinate  (cytosol)
   Genes: WP_035487370.1

12. Diaminopimelate epimerase, EC 5.1.1.7
   LL-2,6-Diaminoheptanedioate <-> Meso-2,6-Diaminoheptanedioate  (cytosol)
   Genes: WP_026973768.1

13. Diaminopimelate decarboxylase, EC 4.1.1.20
   Meso-2,6-Diaminoheptanedioate + H+ -> CO2 + L-Lysine  (cytosol)
   Genes: WP_026974332.1

14. Lysine decarboxylase, EC 4.1.1.18
   H+ + L-Lysine -> 1,5-Diaminopentane + CO2  (cytosol)
   Genes: WP_084171274.1

Genes: WP_026974150.1, WP_026974149.1, WP_026975233.1, WP_026974066.1, WP_026974332.1, WP_026973768.1, WP_026974665.1, WP_026974148.1, WP_026975583.1, WP_084171474.1, WP_084171472.1, WP_084171274.1, WP_035487370.1, WP_026975588.1, WP_035485331.1, WP_026974979.1